Hydrolases: acting on acid anhydrides (EC 3.6) in the metabolic network bigg_iML1515 of Escherichia coli (strain K12)

- Guanosine-5'-triphosphate,3'-diphosphate diphosphatase (GTPDPDP): guanosine 3'-diphosphate 5'-triphosphate + H2O => guanosine 3',5'-bis(diphosphate) + H(+) + phosphate [cytoplasm]. Genes: gpp. EC 3.6.1.40
- Inorganic triphosphatase (PPA2): triphosphate + H2O => diphosphate + phosphate [cytoplasm]. Genes: umpG or ppx. EC 3.6.1.25
- Thiamin pyrophosphatase (TDP): thiamine diphosphate + H2O => H(+) + thiamine phosphate + phosphate [cytoplasm]. Genes: nudJ. EC 3.6.1.15
- GDP-mannose phyrophosphatase (GDPMNP): GDP-alpha-D-mannose + H2O => GMP + alpha-D-mannose 1-phosphate + 2 H(+) [cytoplasm]. Genes: nudK. EC 3.6.1.21
- Inorganic diphosphatase (PPA): diphosphate + H2O => H(+) + 2 phosphate [cytoplasm]. Genes: umpG or ppa or ppx. EC 3.6.1.1
- NAD diphosphatase (NADDP): NAD(+) + H2O => AMP + 2 H(+) + beta-nicotinamide D-ribonucleotide [cytoplasm]. Genes: ligA or nudC. EC 3.6.1.22
- Nucleoside-triphosphatase (dITP) (NTP11): dITP + H2O => H(+) + dIDP + phosphate [cytoplasm]. Genes: yjjX. EC 3.6.1.15
- Nucleoside triphosphate pyrophosphorylase (dgtp) (NTPP1): dGTP + H2O => diphosphate + H(+) + dGMP [cytoplasm]. Genes: mazG or mutT. EC 3.6.1.55, 3.6.1.8
- Nucleoside triphosphate pyrophosphorylase (ditp) (NTPP10): dITP + H2O => diphosphate + dIMP + H(+) [cytoplasm]. Genes: rdgB. EC 3.6.1.66
- Nucleoside triphosphate pyrophosphorylase (atp) (NTPP6): ATP + H2O => diphosphate + AMP + H(+) [cytoplasm]. Genes: mazG or ycaO. EC 3.6.1.8
- Phosphoribosyl-ATP pyrophosphatase (PRATPP): 1-(5-Phosphoribosyl)-ATP + H2O => diphosphate + H(+) + 1-(5-Phosphoribosyl)-AMP [cytoplasm]. Genes: hisI. EC 3.6.1.31
- UDP-N-acetyl-D-galactosamine pyrophosphohydrolase (periplasm) (UACGALPpp): UDP-N-acetyl-alpha-D-galactosamine + H2O => UMP + N-acetyl-alpha-D-galactosamine 1-phosphate + 2 H(+) [periplasmic space]. Genes: ushA. EC 3.6.1.45
- UDP-N-acetyl-D-glucosamine pyrophosphohydrolase (periplasm) (UACGAMPpp): UDP-N-acetyl-alpha-D-glucosamine + H2O => UMP + N-acetyl-alpha-D-glucosamine 1-phosphate + 2 H(+) [periplasmic space]. Genes: ushA. EC 3.6.1.45
- UDP-D-glucuronate pyrophosphohydrolase (periplasm) (UGLCURPpp): UDP-alpha-D-glucuronate + H2O => 1-phospho-alpha-D-glucuronate + UMP + 2 H(+) [periplasmic space]. Genes: ushA. EC 3.6.1.45
- UDPgalactose pyrophosphohydrolase (UDPGALPpp): UDP-alpha-D-galactose + H2O => UMP + alpha-D-galactose 1-phosphate + 2 H(+) [periplasmic space]. Genes: ushA. EC 3.6.1.45
- UDP-sugar hydrolase (USHD): UDP-2-N,3-O-bis[(3R)-3-hydroxytetradecanoyl]-alpha-D-glucosamine + H2O => UMP + 2 H(+) + 2-N,3-O-bis[(3R)-3-hydroxytetradecanoyl]-alpha-D-glucosaminyl 1-phosphate [cytoplasm]. Genes: lpxH. EC 3.6.1.54
- Dihydroneopterin monophosphate dephosphorylase (DNMPPA): 7,8-dihydroneopterin 3'-phosphate + H2O => a 7,8-dihydroneopterin + phosphate [cytoplasm]. EC 3.6.1, 3.6.1.-
- UDPglucose pyrophosphohydrolase (UDPGPpp): UDP-alpha-D-glucose + H2O => UMP + D-glucopyranose 1-phosphate + 2 H(+) [periplasmic space]. Genes: ushA. EC 3.6.1.45
- ATP maintenance requirement (ATPM/NTP1): ATP + H2O => ADP + H(+) + phosphate [cytoplasm]. Genes: rsgA or hscC. EC 3.6.4.13, 5.6.2.4, 3.6.4.12, 5.6.2.3
- CDP-Diacylglycerol pyrophostatase (n-C14:0) (CDAPPA140): CDP-1,2-ditetradecanoylglycerol + H2O => CMP + 2 H(+) + dimyristoyl phosphatidic acid [cytoplasm]. Genes: cdh. EC 3.6.1.26
- CDP-Diacylglycerol pyrophostatase (n-C14:1) (CDAPPA141): CDP-1,2-ditetradec-7-enoylglycerol + H2O => CMP + H(+) + 1,2-ditetradec-7-enoyl-sn-glycerol 3-phosphate [cytoplasm]. Genes: cdh. EC 3.6.1.26
- CDP-Diacylglycerol pyrophostatase (n-C16:0) (CDAPPA160): 1,2-dihexadecanoyl-sn-glycero-3-CDP + H2O => CMP + 2 H(+) + 1,2-dihexadecanoyl-sn-glycero-3-phosphate [cytoplasm]. Genes: cdh. EC 3.6.1.26
- CDP-Diacylglycerol pyrophostatase (n-C16:1) (CDAPPA161): CDP-1,2-dihexadec-9-enoylglycerol + H2O => CMP + H(+) + 1,2-dihexadec-9-enoyl-sn-glycerol 3-phosphate [cytoplasm]. Genes: cdh. EC 3.6.1.26
- CDP-Diacylglycerol pyrophostatase (n-C18:0) (CDAPPA180): CDP-1,2-dioctadecanoylglycerol + H2O => CMP + 3-(Phosphonooxy)-1,2-propanediyl dioctadecanoate [cytoplasm]. Genes: cdh. EC 3.6.1.26
- CDP-Diacylglycerol pyrophostatase (n-C18:1) (CDAPPA181): CDP-1,2-dioctadec-11-enoylglycerol + H2O => CMP + H(+) + 1,2-dioctadec-11-enoyl-sn-glycerol 3-phosphate [cytoplasm]. Genes: cdh. EC 3.6.1.26
- GDP-mannose mannosyl hydrolase (GDPMNH): GDP-alpha-D-mannose + H2O => GDP + D-mannose + H(+) [cytoplasm]. Genes: gmm. EC 3.6.1
- Gp4G hydrolase (GP4GH): P(1),P(4)-bis(5'-guanosyl) tetraphosphate + H2O => 2 GDP + 2 H(+) [cytoplasm]. Genes: apaH. EC 3.6.1.41
- Nucleoside diphosphatase GDP (NDP3): GDP + H2O => GMP + H(+) + phosphate [cytoplasm]. Genes: nudJ or yibQ. EC 3.6.1.6, 3.6.1.42, 3.6.1.5
- Nucleoside diphosphatase UDP (NDP7): UDP + H2O => UMP + H(+) + phosphate [cytoplasm]. Genes: yibQ. EC 3.6.1.6, 3.6.1.5
- Nucleoside-triphosphatase (XTP) (NTP12): XTP + H2O => H(+) + XDP + phosphate [cytoplasm]. Genes: yjjX. EC 3.6.1.73
- Nucleoside-triphosphatase (GTP) (periplasm) (NTP3pp): GTP + H2O => GDP + H(+) + phosphate [periplasmic space]. Genes: appA. EC 3.6.5.n1, 3.6.5.4, 3.6.5.2, 3.6.5.3
- Nucleoside-triphosphatase (GTP) (NTP3): GTP + H2O => GDP + H(+) + phosphate [cytoplasm]. Genes: argK or yeiR or yjiA or hflX or hypB or rsgA or selB. EC 3.6.5.n1, 3.6.5.4, 3.6.5.2, 3.6.5.3
- Nucleoside-triphosphatase (CTP) (NTP5): CTP + H2O => CDP + H(+) + phosphate [cytoplasm]. Genes: rsgA. EC 3.6.1.5, 3.6.1.15
- Nucleoside triphosphate pyrophosphorylase (xtp) (NTPP11): XTP + H2O => XMP + diphosphate + H(+) [cytoplasm]. Genes: rdgB. EC 3.6.1.66
- Nucleoside triphosphate pyrophosphorylase (gtp) (NTPP2): GTP + H2O => GMP + diphosphate + H(+) [cytoplasm]. Genes: mazG or mutT. EC 3.6.1.55, 3.6.1.8
- Nucleoside triphosphate pyrophosphorylase (ctp) (NTPP4): CTP + H2O => CMP + diphosphate + H(+) [cytoplasm]. Genes: mazG or nudG. EC 3.6.1.65, 3.6.1.8
- Nucleoside triphosphate pyrophosphorylase (utp) (NTPP8): UTP + H2O => diphosphate + UMP + H(+) [cytoplasm]. Genes: mazG or yhdE. EC 3.6.1.9, 3.6.1.8
- Nucleoside triphosphate pyrophosphorylase (itp) (NTPP9): ITP + H2O => IMP + diphosphate + H(+) [cytoplasm]. Genes: rdgB. EC 3.6.1.66
- Nucleoside-triphosphatase (ITP) (NTP10): ITP + H2O => IDP + H(+) + phosphate [cytoplasm]. Genes: rsgA or yjjX. EC 3.6.1.73
- Ap4A hydrolase (AP4AH): P(1),P(4)-bis(5'-adenosyl) tetraphosphate + H2O => 2 ADP + 2 H(+) [cytoplasm]. Genes: apaH. EC 3.6.1.41
- CDP-Diacylglycerol pyrophostatase (n-C12:0) (CDAPPA120): CDP-1,2-didodecanoylglycerol + H2O => CMP + H(+) + 1,2-didodecanoyl-sn-glycerol 3-phosphate [cytoplasm]. Genes: cdh. EC 3.6.1.26
- CDP phosphohydrolase (CDPPH): CDP + H2O => CMP + H(+) + phosphate [cytoplasm]. Genes: yibQ. EC 3.6.1.6, 3.6.1.5
- ADPribose diphosphatase (ADPRDP): ADP-beta-D-ribose + H2O => alpha-D-ribofuranose 5-phosphate + AMP + 2 H(+) [cytoplasm]. Genes: nudF or nudE. EC 3.6.1.13
- Dihydroneopterin triphosphate pyrophosphatase (DNTPPA): 7,8-dihydroneopterin 3'-triphosphate + H2O => diphosphate + 7,8-dihydroneopterin 3'-phosphate + H(+) [cytoplasm]. Genes: mutT or nudB. EC 3.6.1.67
- 2-Methyl-4-amino-5-hydroxymethylpyrimidine diphosphatase (2MAHMP): 4-amino-2-methyl-5-(diphosphooxymethyl)pyrimidine + H2O => 4-amino-2-methyl-5-(phosphooxymethyl)pyrimidine + H(+) + phosphate [cytoplasm]. Genes: cof or nudJ. EC 3.6.1
- Ap5A hydrolase (AP5AH): P(1),P(5)-bis(5'-adenosyl) pentaphosphate + H2O => ADP + ATP + 2 H(+) [cytoplasm]. Genes: apaH. EC 3.6.1.41
- Nucleoside triphosphate pyrophosphorylase (datp) (NTPP5): dATP + H2O => diphosphate + H(+) + dAMP [cytoplasm]. Genes: mazG or nudB. EC 3.6.1.8
- Nucleoside triphosphate pyrophosphorylase (dctp) (NTPP3): dCTP + H2O => diphosphate + H(+) + dCMP [cytoplasm]. Genes: nudI or mazG or nudG. EC 3.6.1.12, 3.6.1.9, 3.6.1.23, 3.6.1.65
- Nucleoside triphosphate pyrophosphorylase (dttp) (NTPP7): dTTP + H2O => diphosphate + H(+) + dTMP [cytoplasm]. Genes: nudI or mazG or yhdE. EC 3.6.1.9, 3.6.1.23, 3.6.1.8
- DUTP diphosphatase (DUTPDP): dUTP + H2O => diphosphate + H(+) + dUMP [cytoplasm]. Genes: dut or nudI. EC 3.6.1.23, 3.6.1.9
